Secondary metabolism > terpenoids > carotenoid biosynthesis > xanthophylls > carotenoid hydroxylase activities > carotenoid beta-ring hydroxylase (BCH)
Setaria italica, MapMan bin assignment (PLAZA 5.0)

Identifier: 9.1.6.2.1.1
Parent bin: Secondary metabolism > terpenoids > carotenoid biosynthesis > xanthophylls > carotenoid hydroxylase activities

Genes assigned to this bin (2):
- Seita.7G209000
- Seita.9G559200
